Nitrogen metabolism in Macrostomum lignano

Class: Energy metabolism. Proteins placed by automatic annotation (unreviewed entries).

Member: glutamate synthase (NADH) (EC 1.4.1.14). Genes: A0A1I8GQP9, A0A1I8GTT7, A0A1I8JG68, BOX15_Mlig011511g2 (A0A267DS94), BOX15_Mlig011511g1 (A0A267E7J4), BOX15_Mlig011511g3 (A0A267G1G9)
  2 L-glutamate + NAD(+) = L-glutamine + 2-oxoglutarate + NADH + H(+) [RHEA:13753]
